GMP biosynthesis in Leptospirillum ferrodiazotrophum

Class: Purine metabolism. Proteins placed by automatic annotation (unreviewed entries).

Sub-pathway: GMP from XMP (L-Gln route)
Step 1 of 1: GMP synthase (glutamine-hydrolyzing) (EC 6.3.5.2). Genes: guaA (UBAL3_94170061, C6HYA5)
  XMP + L-glutamine + ATP + H2O = GMP + L-glutamate + AMP + diphosphate + 2 H(+) [RHEA:11680]
